alpha-Linolenic acid metabolism - Tenacibaculum pacificus
KEGG pathway tpac00592
Organism: Tenacibaculum pacificus (Prokaryotes > Bacteria > Bacteroidota > Tenacibaculum)
Projected from a reference pathway through KEGG orthologs, so not all of it need apply to this organism.
Class: Metabolism > Lipid metabolism

Reactions:
3-Oxo-OPC8-CoA => OPC6-CoA. OPC6-CoA + Acetyl-CoA <=> CoA + 3-Oxo-OPC8-CoA (R07891, EC 2.3.1.16). Catalysed by acetyl-CoA acyltransferase: PG913_02875.
3-Oxo-OPC6-CoA => OPC4-CoA. OPC4-CoA + Acetyl-CoA <=> CoA + 3-Oxo-OPC6-CoA (R07895, EC 2.3.1.16). Catalysed by acetyl-CoA acyltransferase: PG913_02875.
3-Oxo-OPC4-CoA => (+)-7-Isojasmonic acid CoA. (+)-7-Isojasmonic acid CoA + Acetyl-CoA <=> CoA + 3-Oxo-OPC4-CoA (R07899, EC 2.3.1.16). Catalysed by acetyl-CoA acyltransferase: PG913_02875.
